A KEGG organism pathway
Organism: Lutzomyia longipalpis (Eukaryotes > Animals > Insects > Diptera)
Projected from a reference pathway through KEGG orthologs, so not all of it need apply to this organism.
Only part of this genome's gene assignments is listed here.

Reaction sequence 1 (genes listed for only part of it):
1. Acyl-CoA + Acetyl-CoA => 3-Oxoacyl-CoA. Acyl-CoA + Acetyl-CoA <=> CoA + 3-Oxoacyl-CoA (R00391, EC 2.3.1.16). Catalysed by acetyl-CoA acyltransferase 2: yip2 (129792953); acetyl-CoA acyltransferase: Mtpbeta (129797360).
2. 3-Oxoacyl-CoA <=> (3S)-3-Hydroxyacyl-CoA. (3S)-3-Hydroxyacyl-CoA + NAD+ <=> 3-Oxoacyl-CoA + NADH + H+ (R01778, EC 1.1.1.211). Catalysed by enoyl-CoA hydratase / long-chain 3-hydroxyacyl-CoA dehydrogenase: Mtpalpha (129789321).
3. (3S)-3-Hydroxyacyl-CoA <=> trans-2,3-Dehydroacyl-CoA. (3S)-3-Hydroxyacyl-CoA <=> trans-2,3-Dehydroacyl-CoA + H2O (R02685, EC 4.2.1.17). Catalysed by enoyl-CoA hydratase: Echs1 (129795671); enoyl-CoA hydratase / long-chain 3-hydroxyacyl-CoA dehydrogenase: Mtpalpha.
4. trans-2,3-Dehydroacyl-CoA => Acyl-CoA. Reaction R07162.
5. From the substrate of step 1: Butanoyl-CoA + Acetyl-CoA => 3-Oxohexanoyl-CoA. Acetyl-CoA + Butanoyl-CoA <=> CoA + 3-Oxohexanoyl-CoA (R01177, EC 2.3.1.16). Catalysed by acetyl-CoA acyltransferase 2: yip2; acetyl-CoA acyltransferase: Mtpbeta.
6. 3-Oxohexanoyl-CoA <=> (S)-Hydroxyhexanoyl-CoA. (S)-Hydroxyhexanoyl-CoA + NAD+ <=> 3-Oxohexanoyl-CoA + NADH + H+ (R04748, EC 1.1.1.211). Catalysed by enoyl-CoA hydratase / long-chain 3-hydroxyacyl-CoA dehydrogenase: Mtpalpha.
7. (S)-Hydroxyhexanoyl-CoA <=> trans-Hex-2-enoyl-CoA. (S)-Hydroxyhexanoyl-CoA <=> trans-Hex-2-enoyl-CoA + H2O (R04749, EC 4.2.1.17). Catalysed by enoyl-CoA hydratase: Echs1; enoyl-CoA hydratase / long-chain 3-hydroxyacyl-CoA dehydrogenase: Mtpalpha.
8. trans-Hex-2-enoyl-CoA => Hexanoyl-CoA. Reaction R06985.
9. Hexanoyl-CoA + Acetyl-CoA => 3-Oxooctanoyl-CoA. Hexanoyl-CoA + Acetyl-CoA <=> CoA + 3-Oxooctanoyl-CoA (R04747, EC 2.3.1.16). Catalysed by acetyl-CoA acyltransferase 2: yip2; acetyl-CoA acyltransferase: Mtpbeta.
10. 3-Oxooctanoyl-CoA <=> (S)-3-Hydroxyoctanoyl-CoA. (S)-3-Hydroxyoctanoyl-CoA + NAD+ <=> 3-Oxooctanoyl-CoA + NADH + H+ (R04745, EC 1.1.1.211). Catalysed by enoyl-CoA hydratase / long-chain 3-hydroxyacyl-CoA dehydrogenase: Mtpalpha.
11. (S)-3-Hydroxyoctanoyl-CoA <=> trans-Oct-2-enoyl-CoA. (S)-3-Hydroxyoctanoyl-CoA <=> trans-Oct-2-enoyl-CoA + H2O (R04746, EC 4.2.1.17). Catalysed by enoyl-CoA hydratase: Echs1; enoyl-CoA hydratase / long-chain 3-hydroxyacyl-CoA dehydrogenase: Mtpalpha.
12. trans-Oct-2-enoyl-CoA => Octanoyl-CoA. Reaction R03776.
13. Octanoyl-CoA + Acetyl-CoA => 3-Oxodecanoyl-CoA. Octanoyl-CoA + Acetyl-CoA <=> CoA + 3-Oxodecanoyl-CoA (R03778, EC 2.3.1.16). Catalysed by acetyl-CoA acyltransferase 2: yip2; acetyl-CoA acyltransferase: Mtpbeta.
14. 3-Oxodecanoyl-CoA <=> (S)-Hydroxydecanoyl-CoA. (S)-Hydroxydecanoyl-CoA + NAD+ <=> 3-Oxodecanoyl-CoA + NADH + H+ (R04743, EC 1.1.1.211). Catalysed by enoyl-CoA hydratase / long-chain 3-hydroxyacyl-CoA dehydrogenase: Mtpalpha.
15. (S)-Hydroxydecanoyl-CoA <=> trans-Dec-2-enoyl-CoA. (S)-Hydroxydecanoyl-CoA <=> trans-Dec-2-enoyl-CoA + H2O (R04744, EC 4.2.1.17). Catalysed by enoyl-CoA hydratase: Echs1; enoyl-CoA hydratase / long-chain 3-hydroxyacyl-CoA dehydrogenase: Mtpalpha.
16. trans-Dec-2-enoyl-CoA => Decanoyl-CoA. Reaction R04753.
17. Decanoyl-CoA + Acetyl-CoA => 3-Oxododecanoyl-CoA. Decanoyl-CoA + Acetyl-CoA <=> CoA + 3-Oxododecanoyl-CoA (R04742, EC 2.3.1.16). Catalysed by acetyl-CoA acyltransferase 2: yip2; acetyl-CoA acyltransferase: Mtpbeta.
18. 3-Oxododecanoyl-CoA <=> (S)-3-Hydroxydodecanoyl-CoA. (S)-3-Hydroxydodecanoyl-CoA + NAD+ <=> 3-Oxododecanoyl-CoA + NADH + H+ (R04741, EC 1.1.1.211). Catalysed by enoyl-CoA hydratase / long-chain 3-hydroxyacyl-CoA dehydrogenase: Mtpalpha.
19. (S)-3-Hydroxydodecanoyl-CoA <=> 2-trans-Dodecenoyl-CoA. (S)-3-Hydroxydodecanoyl-CoA <=> 2-trans-Dodecenoyl-CoA + H2O (R04170, EC 4.2.1.17). Catalysed by enoyl-CoA hydratase: Echs1; enoyl-CoA hydratase / long-chain 3-hydroxyacyl-CoA dehydrogenase: Mtpalpha.
20. 2-trans-Dodecenoyl-CoA => Lauroyl-CoA. Reaction R03856.
21. Lauroyl-CoA + Acetyl-CoA => 3-Oxotetradecanoyl-CoA. Lauroyl-CoA + Acetyl-CoA <=> CoA + 3-Oxotetradecanoyl-CoA (R03858, EC 2.3.1.16). Catalysed by acetyl-CoA acyltransferase 2: yip2; acetyl-CoA acyltransferase: Mtpbeta.
22. 3-Oxotetradecanoyl-CoA <=> (S)-3-Hydroxytetradecanoyl-CoA. (S)-3-Hydroxytetradecanoyl-CoA + NAD+ <=> 3-Oxotetradecanoyl-CoA + NADH (R04739, EC 1.1.1.211). Catalysed by enoyl-CoA hydratase / long-chain 3-hydroxyacyl-CoA dehydrogenase: Mtpalpha.
23. (S)-3-Hydroxytetradecanoyl-CoA <=> trans-Tetradec-2-enoyl-CoA. (S)-3-Hydroxytetradecanoyl-CoA <=> trans-Tetradec-2-enoyl-CoA + H2O (R04740, EC 4.2.1.17). Catalysed by enoyl-CoA hydratase: Echs1; enoyl-CoA hydratase / long-chain 3-hydroxyacyl-CoA dehydrogenase: Mtpalpha.
24. trans-Tetradec-2-enoyl-CoA => Tetradecanoyl-CoA. Reaction R03989.
25. Tetradecanoyl-CoA + Acetyl-CoA => 3-Oxopalmitoyl-CoA. Tetradecanoyl-CoA + Acetyl-CoA <=> CoA + 3-Oxopalmitoyl-CoA (R03991, EC 2.3.1.16). Catalysed by acetyl-CoA acyltransferase 2: yip2; acetyl-CoA acyltransferase: Mtpbeta.
26. 3-Oxopalmitoyl-CoA <=> (S)-3-Hydroxyhexadecanoyl-CoA. (S)-3-Hydroxyhexadecanoyl-CoA + NAD+ <=> 3-Oxopalmitoyl-CoA + NADH + H+ (R04737, EC 1.1.1.211). Catalysed by enoyl-CoA hydratase / long-chain 3-hydroxyacyl-CoA dehydrogenase: Mtpalpha.
27. (S)-3-Hydroxyhexadecanoyl-CoA <=> trans-Hexadec-2-enoyl-CoA. (S)-3-Hydroxyhexadecanoyl-CoA <=> trans-Hexadec-2-enoyl-CoA + H2O (R04738, EC 4.2.1.17). Catalysed by enoyl-CoA hydratase: Echs1; enoyl-CoA hydratase / long-chain 3-hydroxyacyl-CoA dehydrogenase: Mtpalpha.
28. trans-Hexadec-2-enoyl-CoA => Palmitoyl-CoA. Reaction R01278.

Further reactions:
* Malonyl-CoA + Very-long-chain acyl-CoA => Very-long-chain 3-oxoacyl-CoA. Very-long-chain acyl-CoA + Malonyl-CoA <=> Very-long-chain 3-oxoacyl-CoA + CO2 + CoA (R10825, EC 2.3.1.199). Catalysed by elongation of very long chain fatty acids protein 6: Baldspot (129792811); elongation of very long chain fatty acids protein 2: 129795711; elongation of very long chain fatty acids protein 7: 129797304.
* Very-long-chain 3-oxoacyl-CoA => Very-long-chain (3R)-3-hydroxyacyl-CoA. Very-long-chain (3R)-3-hydroxyacyl-CoA + NADP+ <=> Very-long-chain 3-oxoacyl-CoA + NADPH + H+ (R10826, EC 1.1.1.330). Catalysed by 17beta-estradiol 17-dehydrogenase / very-long-chain 3-oxoacyl-CoA reductase: spidey (129790728).
* Very-long-chain (3R)-3-hydroxyacyl-CoA => Very-long-chain trans-2,3-dehydroacyl-CoA. Very-long-chain (3R)-3-hydroxyacyl-CoA <=> Very-long-chain trans-2,3-dehydroacyl-CoA + H2O (R10827, EC 4.2.1.134). Catalysed by very-long-chain (3R)-3-hydroxyacyl-CoA dehydratase: Hacd2 (129793786).
* Very-long-chain trans-2,3-dehydroacyl-CoA => Long-chain acyl-CoA. Very-long-chain acyl-CoA + NADP+ <=> Very-long-chain trans-2,3-dehydroacyl-CoA + NADPH + H+ (R10828, EC 1.3.1.93). Catalysed by very-long-chain enoyl-CoA reductase: Sc2 (129795978).

Name of this pathway: Fatty acid elongation - Lutzomyia longipalpis
KEGG pathway lll00062
Class: Metabolism > Lipid metabolism

Modules complete in this genome:
* Fatty acid elongation in endoplasmic reticulum (M00415)
* Fatty acid elongation in mitochondria (M00085)
